# ZNF33A
Organism: Homo sapiens
Evidence: text mining, prediction, high-throughput screens or automatic expansion of pathway diagrams; not curated as such by hand
Identifier: Q06730
Protein name: Zinc finger protein 33A

Text-mined or predicted regulation:
- Transcription factors without a cited paper, each regulates transcription of ZNF33A: E2F1, E2F4, EGR1, ETS1, TFAP2C [PAZAR, DoRothEA confidence D]; SNAPC4 [ReMap, DoRothEA confidence D]